Organism: Mus musculus (translated from human by orthology)

Regulation collected from pathway and interaction resources:
- Phosphorylation at Ser461 by Prkab1 [KEA, SIGNOR, dbPTM; PMID 12065600, 9836440, 18669648, 19690332]; Prkaa2 [KEA, SIGNOR, dbPTM; PMID 12065600, 9836440, 18669648, 19690332]; Akt1 [HPRD, PhosphoSite, REACH, SIGNOR, phosphoELM; PMID 15896703, 28235572]; Prkag2 [HPRD, KEA, PhosphoSite, SIGNOR, phosphoELM; PMID 12065600, 9836440]; Prkag1 [HPRD, KEA, PhosphoSite, SIGNOR, phosphoELM; PMID 12065600, 9836440]; Prkag3 [HPRD, KEA, PhosphoSite, SIGNOR, phosphoELM; PMID 12065600, 9836440]; Prkaa1 [HPRD, KEA, PhosphoSite, SIGNOR, phosphoELM; PMID 12065600, 9836440]; Prkab2 [HPRD, KEA, PhosphoSite, SIGNOR, phosphoELM; PMID 12065600, 9836440]; Mapkapk2 [PhosphoSite]; Prkaca [HPRD, PhosphoSite, phosphoELM]; Prkca [HPRD, PhosphoSite, phosphoELM]
- Phosphorylation at Thr463 by Cdk6 [PhosphoSite]
- Phosphorylation at Ser467 by Mapk12 [SIGNOR, Sparser; PMID 32580961]; Cdk6 [PhosphoSite]
- Phosphorylation at Ser478 by Pim2 [PhosphoSite, SIGNOR, Sparser; PMID 33931981]

Target: Pfkfb3
Identifier: Q9ESY2